AMP biosynthesis via de novo pathway in Pseudooceanicola pacificus

Class: Purine metabolism. Proteins placed by automatic annotation (unreviewed entries).

Sub-pathway: AMP from IMP
Step 1 of 2: adenylosuccinate synthase (EC 6.3.4.4). Genes: purA (GLS40_06185, A0A844W3F4)
  IMP + L-aspartate + GTP = N(6)-(1,2-dicarboxyethyl)-AMP + GDP + phosphate + 2 H(+) [RHEA:15753]
